Biotin biosynthesis in Mariluticola halotolerans LMO-2

Genome GCF_021611515.1 (Alphaproteobacteria); 5 of 8 orthologous groups present.

- UbiE, Ubiquinone/menaquinone biosynthesis C-methylase UbiE/MenG (COG2226): L1P08_RS00950 (WP_303618148.1, 325 aa), L1P08_RS06465 (WP_303619180.1, 207 aa), L1P08_RS07610 (WP_303619399.1, 262 aa), L1P08_RS09510 (WP_303616788.1, 224 aa), L1P08_RS10710 (WP_303617007.1, 254 aa), L1P08_RS12400 (WP_303617322.1, 244 aa), L1P08_RS12825 (WP_303617402.1, 289 aa), L1P08_RS16240 (WP_303619626.1, 206 aa)
- CypX, Cytochrome P450 (COG2124; EC 1.14.14.46): L1P08_RS02430 (WP_303618422.1, 400 aa), L1P08_RS02475 (WP_303618431.1, 402 aa)
  a C2-C8-saturated long-chain fatty acyl-[ACP] + 2 reduced [flavodoxin] + 3 O2 = 6-carboxyhexanoyl-[ACP] + a fatty aldehyde + 2 oxidized [flavodoxin] + 3 H2O + 3 H(+)
- BioF, 7-keto-8-aminopelargonate synthetase (COG0156; EC 2.3.1.47): L1P08_RS08260 (WP_303619521.1, 426 aa)
  6-carboxyhexanoyl-[ACP] + L-alanine + H(+) = (8S)-8-amino-7-oxononanoate + holo-[ACP] + CO2
- BioA, Adenosylmethionine-8-amino-7-oxononanoate aminotransferase (COG0161; EC 2.6.1.62): L1P08_RS06810 (WP_303619247.1, 465 aa), L1P08_RS08680 (WP_303616631.1, 456 aa), L1P08_RS10590 (WP_303616985.1, 442 aa)
  (8S)-8-amino-7-oxononanoate + S-adenosyl-L-methionine = S-adenosyl-4-methylsulfanyl-2-oxobutanoate + (7R,8S)-7,8-diammoniononanoate
- BirA2, Biotin-protein ligase (COG0340; EC 6.3.4.15): L1P08_RS02875 (WP_303618505.1, 278 aa)
  biotin + L-lysyl-[protein] + ATP = N(6)-biotinyl-L-lysyl-[protein] + AMP + diphosphate + H(+)
Not found in this genome: BioW (COG1424), BioD (COG0132), BioB (COG0502)
